EMBL GEMs Acidaminococcus timonensis Marseille P2764: Purine and Pyrimidine Biosynthesis
Organism: Acidaminococcus timonensis Marseille P2764
20 reactions and 20 genes.
The model file names no subsystems; reactions are grouped by the subsystem or pathway that their identifiers have in BiGG, VMH, KEGG or MetaCyc, so a group may be only a fragment of its pathway.

1. Adenylosuccinate synthase, EC 6.3.4.4
   L-Aspartate + GTP + IMP => N6-(1,2-Dicarboxyethyl)-AMP + GDP + 2 H+ + Phosphate  (cytosol)
   Genes: BQ5462_RS00220 [WP_071141457_1]

2. Adenylsuccinate lyase, EC 4.3.2.2
   N6-(1,2-Dicarboxyethyl)-AMP <=> AMP + Fumarate  (cytosol)
   Genes: purB [WP_071141458_1]

3. Adenylosuccinate lyase, EC 4.3.2.2
   (S)-2-[5-Amino-1-(5-phospho-D-ribosyl)imidazole-4-carboxamido]succinate <=> 5-Amino-1-(5-Phospho-D-ribosyl)imidazole-4-carboxamide + Fumarate  (cytosol)
   Genes: purB [WP_071141458_1]

4. Phosphoribosylaminoimidazolecarboxamide formyltransferase, EC 2.1.2.3
   10-Formyltetrahydrofolate + 5-Amino-1-(5-Phospho-D-ribosyl)imidazole-4-carboxamide <=> 5-Formamido-1-(5-phospho-D-ribosyl)imidazole-4-carboxamide + 5,6,7,8-Tetrahydrofolate  (cytosol)
   Genes: BQ5462_RS06315 [WP_071142532_1] or BQ5462_RS08695 [WP_071142936_1]

5. IMP cyclohydrolase, EC 3.5.4.10
   H2O + IMP <=> 5-Formamido-1-(5-phospho-D-ribosyl)imidazole-4-carboxamide  (cytosol)
   Genes: BQ5462_RS06315 [WP_071142532_1] or BQ5462_RS08695 [WP_071142936_1]

6. Phosphoribosylglycinamide formyltransferase, EC 2.1.2.2
   10-Formyltetrahydrofolate + N1-(5-Phospho-D-ribosyl)glycinamide <=> N2-Formyl-N1-(5-phospho-D-ribosyl)glycinamide + H+ + 5,6,7,8-Tetrahydrofolate  (cytosol)
   Genes: purN [WP_071142531_1]

7. Phosphoribosylformylglycinamidine synthase, EC 6.3.5.3
   ATP + N2-Formyl-N1-(5-phospho-D-ribosyl)glycinamide + L-Glutamine + H2O => ADP + 2-(Formamido)-N1-(5-phospho-D-ribosyl)acetamidine + L-Glutamate + H+ + Phosphate  (cytosol)
   Genes: BQ5462_RS07040 [WP_071142659_1]

8. Phosphoribosylaminoimidazole synthase, EC 6.3.3.1
   ATP + 2-(Formamido)-N1-(5-phospho-D-ribosyl)acetamidine => ADP + 5-amino-1-(5-phospho-D-ribosyl)imidazole + 2 H+ + Phosphate  (cytosol)
   Genes: purM [WP_071142530_1]

9. Aspartate carbamoyltransferase, EC 2.1.3.2
   L-Aspartate + Carbamoyl phosphate => N-Carbamoyl-L-aspartate + H+ + Phosphate  (cytosol)
   Genes: BQ5462_RS06170 [WP_071142505_1]

10. Dihydroorotase, EC 3.5.2.3
   (S)-Dihydroorotate + H2O <=> N-Carbamoyl-L-aspartate + H+  (cytosol)
   Genes: BQ5462_RS06175 [WP_071142506_1]

11. CTP synthase (glutamine), EC 6.3.4.2
   ATP + L-Glutamine + H2O + UTP => ADP + CTP + L-Glutamate + 2 H+ + Phosphate  (cytosol)
   Genes: BQ5462_RS10435 [WP_071143232_1]

12. Dihydroorotic acid (menaquinone-8)
   (S)-Dihydroorotate + Menaquinone 8 => Menaquinol 8 + Orotate  (cytosol)
   Genes: BQ5462_RS06190 [WP_071142508_1] and BQ5462_RS06195 [WP_071142509_1]

13. Orotate phosphoribosyltransferase, EC 2.4.2.10
   Orotidine 5'-phosphate + Diphosphate <=> Orotate + 5-Phospho-alpha-D-ribose 1-diphosphate  (cytosol)
   Genes: pyrE [WP_071142511_1]

14. Glutamine phosphoribosyldiphosphate amidotransferase, EC 2.4.2.14
   L-Glutamine + H2O + 5-Phospho-alpha-D-ribose 1-diphosphate => L-Glutamate + Diphosphate + 5-Phospho-beta-D-ribosylamine  (cytosol)
   Genes: purF [WP_071142529_1]

15. Phosphoribosylglycinamide synthase, EC 6.3.4.13
   ATP + Glycine + 5-Phospho-beta-D-ribosylamine <=> ADP + N1-(5-Phospho-D-ribosyl)glycinamide + H+ + Phosphate  (cytosol)
   Genes: purD [WP_071142533_1]

16. IMP dehydrogenase, EC 1.1.1.205
   H2O + IMP + NAD+ => H+ + NADH + Xanthosine 5'-phosphate  (cytosol)
   Genes: BQ5462_RS06325 [WP_071142534_1]

17. GMP synthase, EC 6.3.5.2
   ATP + L-Glutamine + H2O + Xanthosine 5'-phosphate => AMP + L-Glutamate + GMP + 2 H+ + Diphosphate  (cytosol)
   Genes: guaA [WP_071142422_1]

18. Guanylate kinase  GMPdATP, EC 2.7.4.8
   DATP + GMP <=> DADP + GDP  (cytosol)
   Genes: gmk [WP_071142491_1]

19. Orotidine-5'-phosphate decarboxylase, EC 4.1.1.23
   H+ + Orotidine 5'-phosphate => CO2 + UMP  (cytosol)
   Genes: pyrF [WP_071142510_1]

20. Phosphoribosylaminoimidazolesuccinocarboxamide synthase, EC 6.3.2.6
   5-amino-1-(5-phospho-D-ribosyl)imidazole-4-carboxylate + L-Aspartate + ATP => (S)-2-[5-Amino-1-(5-phospho-D-ribosyl)imidazole-4-carboxamido]succinate + ADP + H+ + Phosphate  (cytosol)
   Genes: BQ5462_RS05990 [WP_071142474_1]